L-tryptophan degradation via kynurenine pathway in Aquicoccus porphyridii

Class: Amino-acid degradation. Proteins placed by automatic annotation (unreviewed entries).

Sub-pathway: L-kynurenine from L-tryptophan
Step 1 of 2: tryptophan 2,3-dioxygenase (EC 1.13.11.11). Genes: kynA (FLO80_02715, A0A5A9ZV49)
  L-tryptophan + O2 = N-formyl-L-kynurenine [RHEA:24536]
